Glutathione metabolism in Kitasatospora gansuensis

Class: Sulfur metabolism. Proteins placed by automatic annotation (unreviewed entries).

Member: glutathione gamma-glutamate hydrolase (EC 3.4.19.13); gamma-glutamyltransferase (EC 2.3.2.2). Genes: F4556_001176 (A0A7W7SA63)
  an S-substituted glutathione + H2O = an S-substituted L-cysteinylglycine + L-glutamate [RHEA:59468]
  glutathione + H2O = L-cysteinylglycine + L-glutamate [RHEA:28807]
  an N-terminal (5-L-glutamyl)-[peptide] + an alpha-amino acid = 5-L-glutamyl amino acid + an N-terminal L-alpha-aminoacyl-[peptide] [RHEA:23904]
